A KEGG organism pathway
Organism: Thiomicrolovo subterrani (Prokaryotes > Bacteria > Campylobacterota > Thiomicrolovo)
Derived from the reference map by orthology, which does not show that the pathway is active here.
Only part of this genome's gene assignments is listed here.

[Reaction sequence 1 (genes listed for only part of it)]
Step 1: Pyruvate => (S)-2-Acetolactate. (S)-2-Acetolactate + CO2 <=> 2 Pyruvate (R00226, EC 2.2.1.6). Catalysed by acetolactate synthase I/III small subunit: ilvN (WCX49_05105).
Step 2: (S)-2-Acetolactate <=> 3-Hydroxy-3-methyl-2-oxobutanoic acid (R05071, EC 1.1.1.86). Catalysed by ketol-acid reductoisomerase: ilvC (WCX49_08610).
Step 3: 3-Hydroxy-3-methyl-2-oxobutanoic acid <=> (R)-2,3-Dihydroxy-3-methylbutanoate. (R)-2,3-Dihydroxy-3-methylbutanoate + NADP+ <=> 3-Hydroxy-3-methyl-2-oxobutanoic acid + NADPH + H+ (R04440, EC 1.1.1.86). Catalysed by ketol-acid reductoisomerase: ilvC.
- Alternative to steps 2-3: (S)-2-Acetolactate => (R)-2,3-Dihydroxy-3-methylbutanoate. (R)-2,3-Dihydroxy-3-methylbutanoate + NADP+ <=> (S)-2-Acetolactate + NADPH + H+ (R04439, EC 1.1.1.86). Catalysed by ketol-acid reductoisomerase: ilvC.
Step 4: (R)-2,3-Dihydroxy-3-methylbutanoate => 3-Methyl-2-oxobutanoic acid. (R)-2,3-Dihydroxy-3-methylbutanoate <=> 3-Methyl-2-oxobutanoic acid + H2O (R04441, EC 4.2.1.9). Catalysed by dihydroxy-acid dehydratase: ilvD (WCX49_12535).
Step 5: 3-Methyl-2-oxobutanoic acid => L-Valine. Reaction R01214.
Step 6: New starting compound: 2-Oxobutanoate => (S)-2-Aceto-2-hydroxybutanoate. Pyruvate + 2-Oxobutanoate <=> (S)-2-Aceto-2-hydroxybutanoate + CO2 (R08648, EC 2.2.1.6). Catalysed by acetolactate synthase I/III small subunit: ilvN.
Step 7: (S)-2-Aceto-2-hydroxybutanoate <=> (R)-3-Hydroxy-3-methyl-2-oxopentanoate (R05069, EC 1.1.1.86). Catalysed by ketol-acid reductoisomerase: ilvC.
Step 8: (R)-3-Hydroxy-3-methyl-2-oxopentanoate <=> (R)-2,3-Dihydroxy-3-methylpentanoate. (R)-2,3-Dihydroxy-3-methylpentanoate + NADP+ <=> (R)-3-Hydroxy-3-methyl-2-oxopentanoate + NADPH + H+ (R05068, EC 1.1.1.86). Catalysed by ketol-acid reductoisomerase: ilvC.
Step 9: (R)-2,3-Dihydroxy-3-methylpentanoate => (S)-3-Methyl-2-oxopentanoic acid. (R)-2,3-Dihydroxy-3-methylpentanoate <=> (S)-3-Methyl-2-oxopentanoic acid + H2O (R05070, EC 4.2.1.9). Catalysed by dihydroxy-acid dehydratase: ilvD.
Step 10: (S)-3-Methyl-2-oxopentanoic acid => L-Isoleucine. Reaction R02199.

[Reaction sequence 2 (genes listed for only part of it)]
Step 1: 3-Methyl-2-oxobutanoic acid + Acetyl-CoA => alpha-Isopropylmalate. alpha-Isopropylmalate + CoA <=> Acetyl-CoA + 3-Methyl-2-oxobutanoic acid + H2O (R01213, EC 2.3.3.13). Catalysed by 2-isopropylmalate synthase: WCX49_08585.
Step 2: alpha-Isopropylmalate <=> (2R,3S)-3-Isopropylmalate. Reaction R03968 then R04001.
Step 3: (2R,3S)-3-Isopropylmalate => 4-Methyl-2-oxopentanoate. (2R,3S)-3-Isopropylmalate + NAD+ <=> (2S)-2-Isopropyl-3-oxosuccinate + NADH + H+ (R04426, EC 1.1.1.85). Catalysed by 3-isopropylmalate dehydrogenase: leuB (WCX49_06325). Then: 4-Methyl-2-oxopentanoate + CO2 <=> (2S)-2-Isopropyl-3-oxosuccinate (R01652). Non-enzymatic.

[Further reactions]
- L-Threonine => 2-Oxobutanoate. L-Threonine <=> 2-Oxobutanoate + Ammonia (R00996, EC 4.3.1.19). Catalysed by threonine dehydratase: ilvA (WCX49_05090).
- D-erythro-3-Methylmalate => 2-Oxobutanoate. 2-Oxobutanoate + CO2 + NADH + H+ <=> D-erythro-3-Methylmalate + NAD+ (R00994, EC 1.1.1.85). Catalysed by 3-isopropylmalate dehydrogenase: leuB.

The pathway described above: Valine, leucine and isoleucine biosynthesis - Thiomicrolovo subterrani
KEGG pathway tsub00290
Class: Metabolism > Amino acid metabolism

[Modules complete in this genome]
- Valine/isoleucine biosynthesis, pyruvate => valine / 2-oxobutanoate => isoleucine (M00019)
- Isoleucine biosynthesis, threonine => 2-oxobutanoate => isoleucine (M00570)
- Leucine biosynthesis, 2-oxoisovalerate => 2-oxoisocaproate (M00432)
